A KEGG organism pathway
Organism: Gluconacetobacter diazotrophicus PA1 5 (Brazil) (Prokaryotes > Bacteria > Alphaproteobacteria > Gluconacetobacter)
The steps and any description are KEGG's general ones. This genome's genes are matched to them by orthology.

Genes
* GDI0168: putative DNA binding protein [K10979]
* GDI0170: putative DNA binding protein [K10979]
* GDI0169: putative DNA ligase-like protein [K01971; EC 6.5.1.1]

The pathway described above: Non-homologous end-joining - Gluconacetobacter diazotrophicus PA1 5 (Brazil)
KEGG pathway gdi03450
Class: Genetic Information Processing > Replication and repair
